MapMan bin: Carbohydrate metabolism > starch metabolism > degradation > maltose metabolism
Species: Trifolium pratense
Database: MapMan bin assignment (PLAZA 5.0)
Identifier: 3.2.3.5
Parent bin: Carbohydrate metabolism > starch metabolism > degradation
Child terms with annotated genes: Carbohydrate metabolism > starch metabolism > degradation > maltose metabolism > cytosolic glucanotransferase (DPE2) (1); Carbohydrate metabolism > starch metabolism > degradation > maltose metabolism > cytosolic alpha-glucan phosphorylase (2)

Carbohydrate metabolism > starch metabolism > degradation > maltose metabolism > cytosolic glucanotransferase (DPE2) (1):
TPR.G23186

Carbohydrate metabolism > starch metabolism > degradation > maltose metabolism > cytosolic alpha-glucan phosphorylase (2):
TPR.G11755, TPR.G30106
